Arginine and proline metabolism in Brevibacillus borstelensis AK1
Subsystem of AGORA2 Brevibacillus borstelensis AK1, a genome-scale metabolic model of Brevibacillus borstelensis AK1, version 2.01. It holds 35 reactions and 56 genes.

1. 1-Pyrroline-4-hydroxy-2-carboxylate aminohydrolase (decyclizing), EC 3.5.4.22
   1-Pyrroline-4-hydroxy-2-carboxylate + Water + proton ⇌ 2,5-Dioxopentanoate + Ammonium  (cytosol)
   Genes: g.31926.CDS.4876

2. 5-deoxyadenosine nuclosidase
   5-Deoxyadenosine + Water → 5-deoxyribose + Adenine  (cytosol)

3. N-acetylornithine carbamoyltransferase, EC 2.1.3.9
   N(2)-acetyl-L-ornithine + Carbamoyl phosphate → N-Acetyl-L-citrulline + hydrogenphosphate  (cytosol)
   Genes: 1300222.3.peg.2339

4. acetylornithine transaminase, EC 2.6.1.11
   N(2)-acetyl-L-ornithine + 2-Oxoglutarate ⇌ 2-acetamido-5-oxopentanoate + L-glutamate  (cytosol)
   Genes: 1300222.3.2344_7.peg

5. glutamate 5-kinase, EC 2.7.2.11
   ATP + L-glutamate → ADP + L-Glutamate 5-phosphate  (cytosol)
   Genes: 1300222.3.4595.peg

6. Glutamate-5-semialdehyde dehydrogenase, reversible, EC 1.2.1.41
   L-Glutamate 5-phosphate + proton + Nicotinamide adenine dinucleotide phosphate - reduced ⇌ L-Glutamate 5-semialdehyde + Nicotinamide adenine dinucleotide phosphate + hydrogenphosphate  (cytosol)
   Genes: 1300222.3.4594.peg

7. ornithine transacetylase, EC 2.3.1.35
   N(2)-acetyl-L-ornithine + L-glutamate ⇌ N-acetyl-L-glutamate(2-) + Ornithine  (cytosol)
   Genes: 1300222.3.1177_17.peg or 1300222.3.1635_17.peg or 1300222.3.3418_17.peg or 1300222.3.3862_17.peg

8. putative succinylornthine synthesis (hypothetical reaction)
   Ornithine + Succinate → Water + N2-Succinyl-L-ornithine  (cytosol)

9. ornithine cyclodeaminase, EC 4.3.1.12
   Ornithine → Ammonium + L-proline  (cytosol)
   Genes: 1300222.3.2402.peg or 1300222.3.2741.peg or 1300222.3.2863.peg

10. L-ProlineNADP+ 5-oxidoreductase, EC 1.5.1.2
   Nicotinamide adenine dinucleotide phosphate + L-proline ⇌ 1-Pyrroline-5-carboxylate + 2 proton + Nicotinamide adenine dinucleotide phosphate - reduced  (cytosol)
   Genes: 1300222.3.peg.4593 or 1300222.3.peg.4704

11. L-ProlineNAD+ 5-Oxidoreductase, EC 1.5.1.2, 1.5.99.8
   Nicotinamide adenine dinucleotide + L-proline → 1-Pyrroline-5-carboxylate + 2 proton + Nicotinamide adenine dinucleotide - reduced  (cytosol)
   Genes: g.31926.CDS.4263 or g.31926.CDS.4614

12. Proline Dehydrogenase, EC 1.5.-.-, 1.5.99.8
   Flavin adenine dinucleotide oxidized + L-proline → 1-Pyrroline-5-carboxylate + Flavin adenine dinucleotide reduced + proton  (cytosol)
   Genes: g.31926.CDS.3364 or g.31926.CDS.4484

13. ornithine transaminase, EC 2.6.1.13
   2-Oxoglutarate + Ornithine → L-Glutamate 5-semialdehyde + L-glutamate  (cytosol)
   Genes: g.31926.CDS.1052

14. Adenosylmethionine Decarboxylase, EC 4.1.1.50
   S-Adenosyl-L-methionine + proton ⇌ S-Adenosylmethioninamine + Carbon dioxide  (cytosol)
   Genes: g.31926.CDS.2960 or g.31926.CDS.588

15. allophanate hydrolase, EC 3.5.1.54
   Allophanate + Water + 3 proton → 2 Carbon dioxide + 2 Ammonium  (cytosol)
   Genes: (g.31926.CDS.1417 or g.31926.CDS.1432 or g.31926.CDS.4355) and (g.31926.CDS.4471 or g.31926.CDS.1146 or g.31926.CDS.1412)

16. amidase, EC 3.5.1.4
   4-Guanidinobutanamide + Water → 4-Guanidinobutanoate + Ammonium  (cytosol)
   Genes: g.31926.CDS.1351

17. amidase, EC 3.5.1.4
   Water + 2-Phenylacetamide → Ammonium + phenylacetate  (cytosol)
   Genes: g.31926.CDS.1351

18. amidase, EC 3.5.1.4
   Acetamide + Water → Acetate + Ammonium  (cytosol)
   Genes: g.31926.CDS.1351

19. amidase, EC 3.5.1.4
   Acrylamide + Water → acrylate + Ammonium  (cytosol)
   Genes: g.31926.CDS.1351

20. arginine decarboxylase, EC 4.1.1.19
   L-arginine + proton → agmatinium(2+) + Carbon dioxide  (cytosol)
   Genes: g.31926.CDS.4732 or g.31926.CDS.326

21. agmatinase, EC 3.5.3.11
   agmatinium(2+) + Water → Putrescine + Urea  (cytosol)
   Genes: g.31926.CDS.2048

22. Putrescine Transaminase, EC 2.6.1.29
   2-Oxoglutarate + Putrescine → 4-Aminobutanal + L-glutamate  (cytosol)
   Genes: g.31926.CDS.2123

23. urease, EC 3.5.1.5
   Water + 2 proton + Urea → Carbon dioxide + 2 Ammonium  (cytosol)
   Genes: g.31926.CDS.213

24. L-Erythro-4-Hydroxyglutamate:2-Oxoglutarate Aminotransferase, EC 2.6.1.1
   2-Oxoglutarate + erythro-4-hydroxy-L-glutamate(1-) → 4-hydroxy-2-oxoglutarate(2-) + L-glutamate  (cytosol)
   Genes: g.31926.CDS.3472 or g.31926.CDS.4740 or g.31926.CDS.5038 or g.31926.CDS.4533 or g.31926.CDS.5211 or g.31926.CDS.3666 or g.31926.CDS.1109 or g.31926.CDS.4825 or g.31926.CDS.2996 or g.31926.CDS.5235 or g.31926.CDS.2291 or g.31926.CDS.984 or g.31926.CDS.752

25. 2-dehydro-3-deoxy-phosphogluconate aldolase, EC 4.1.2.14
   4-hydroxy-2-oxoglutarate(2-) ⇌ glyoxylate + Pyruvate  (cytosol)
   Genes: (g.31926.CDS.5081 and (g.31926.CDS.1126 or g.31926.CDS.5081)) or (g.31926.CDS.1126 or g.31926.CDS.5081)

26. gamma-glutamyl-gamma aminobutyric acid dehydrogenase, EC 1.2.1.-
   gamma-glutamyl-gamma-butyraldehyde + Water + Nicotinamide adenine dinucleotide phosphate ⇌ gamma-glutamyl-gamma aminobutyric acid + 2 proton + Nicotinamide adenine dinucleotide phosphate - reduced  (cytosol)
   Genes: g.31926.CDS.236

27. Gamma-glutamyl-gamma aminobutyric acid dehydrogenase, NAD, EC 1.2.1.-
   gamma-glutamyl-gamma-butyraldehyde + Water + Nicotinamide adenine dinucleotide ⇌ gamma-glutamyl-gamma aminobutyric acid + 2 proton + Nicotinamide adenine dinucleotide - reduced  (cytosol)
   Genes: g.31926.CDS.236

28. methylthioadenosine nucleosidase, EC 3.2.2.16
   5-Methylthioadenosine + Water → 5-Methylthio-D-ribose + Adenine  (cytosol)
   Genes: (g.31926.CDS.3372 or g.31926.CDS.2324 or g.31926.CDS.3817) and (g.31926.CDS.2324 or g.31926.CDS.3372 or g.31926.CDS.3817)

29. 5-methylthioribose kinase, EC 2.7.1.100
   5-Methylthio-D-ribose + ATP → 5-Methylthio-5-deoxy-D-ribose 1-phosphate + ADP + proton  (cytosol)
   Genes: g.31926.CDS.4756

30. 5-Methylthioribose-1-Phosphate Isomerase, EC 5.3.1.23
   5-Methylthio-5-deoxy-D-ribose 1-phosphate ⇌ 5-Methylthio-5-deoxy-D-ribulose 1-phosphate  (cytosol)
   Genes: g.31926.CDS.4361

31. 5-Methylthio-5-Deoxy-D-Ribulose 1-Phosphate Dehydratase, EC 4.2.1.109
   5-Methylthio-5-deoxy-D-ribulose 1-phosphate → 2,3-diketo-5-methylthio-1-phosphopentane + Water  (cytosol)
   Genes: g.31926.CDS.4460

32. Nitric Oxide Synthase (Intermediate Forming), EC 1.14.13.39
   L-arginine + proton + Nicotinamide adenine dinucleotide phosphate - reduced + O2 → Water + Nicotinamide adenine dinucleotide phosphate + N-(omega)-Hydroxyarginine  (cytosol)
   Genes: g.31926.CDS.902

33. N-(omega)-Hydroxyarginine,NADPH:oxygen oxidoreductase (nitric-oxide-forming), EC 1.14.13.165
   Nicotinamide adenine dinucleotide phosphate - reduced + 2 N-(omega)-Hydroxyarginine + 2 O2 → 2 L-citrulline + 2 Water + proton + Nicotinamide adenine dinucleotide phosphate + 2 Nitric oxide  (cytosol)
   Genes: g.31926.CDS.902

34. Proline dehydrogenase (trans-4-Hydroxy-L-proline), EC 1.5.99.8
   trans-4-hydroxy-L-proline + Flavin adenine dinucleotide oxidized ⇌ L-1-Pyrroline-3-hydroxy-5-carboxylate + Flavin adenine dinucleotide reduced + proton  (cytosol)
   Genes: g.31926.CDS.3364 or g.31926.CDS.4484

35. N-succinyl-L-citrulline desuccinylase (spontaneous)
   Water + N-succinyl-L-citrulline → L-citrulline + proton + Succinate  (cytosol)

Genes: g.31926.CDS.4876, 1300222.3.peg.2339, 1300222.3.2344_7.peg, g.31926.CDS.2960, g.31926.CDS.588, g.31926.CDS.2048, g.31926.CDS.1417, g.31926.CDS.1432, g.31926.CDS.4355, g.31926.CDS.4471, g.31926.CDS.1146, g.31926.CDS.1412, g.31926.CDS.1351, g.31926.CDS.4732, g.31926.CDS.326, g.31926.CDS.5081, g.31926.CDS.1126, g.31926.CDS.3472, g.31926.CDS.4740, g.31926.CDS.5038, g.31926.CDS.4533, g.31926.CDS.5211, g.31926.CDS.3666, g.31926.CDS.1109, g.31926.CDS.4825, g.31926.CDS.2996, g.31926.CDS.5235, g.31926.CDS.2291, g.31926.CDS.984, g.31926.CDS.752, 1300222.3.4594.peg, g.31926.CDS.236, 1300222.3.4595.peg, g.31926.CDS.4460, g.31926.CDS.3372, g.31926.CDS.2324, g.31926.CDS.3817, g.31926.CDS.4361, g.31926.CDS.4756, g.31926.CDS.902, 1300222.3.2402.peg, 1300222.3.2741.peg, 1300222.3.2863.peg, g.31926.CDS.1052, 1300222.3.1177_17.peg, 1300222.3.1635_17.peg, 1300222.3.3418_17.peg, 1300222.3.3862_17.peg, 1300222.3.peg.4593, 1300222.3.peg.4704, g.31926.CDS.4263, g.31926.CDS.4614, g.31926.CDS.3364, g.31926.CDS.4484, g.31926.CDS.2123, g.31926.CDS.213